Organism: Brenneria alni. Proteins placed by automatic annotation (unreviewed entries).

Sub-pathway: isopentenyl diphosphate from 1-deoxy-D-xylulose 5-phosphate
Step 1 of 6: 1-deoxy-D-xylulose-5-phosphate reductoisomerase (EC 1.1.1.267). Genes: dxr (BIY29_06505, A0A421DQM1)
  2-C-methyl-D-erythritol 4-phosphate + NADP(+) = 1-deoxy-D-xylulose 5-phosphate + NADPH + H(+) [RHEA:13717]
Step 2 of 6: 2-C-methyl-D-erythritol 4-phosphate cytidylyltransferase (EC 2.7.7.60). Genes: ispD (BIY29_09270, A0A421DP21)
  2-C-methyl-D-erythritol 4-phosphate + CTP + H(+) = 4-CDP-2-C-methyl-D-erythritol + diphosphate [RHEA:13429]
Step 3 of 6: 4-(cytidine 5'-diphospho)-2-C-methyl-D-erythritol kinase (EC 2.7.1.148). Genes: ispE (BIY29_11505, A0A421DN32)
  4-CDP-2-C-methyl-D-erythritol + ATP = 4-CDP-2-C-methyl-D-erythritol 2-phosphate + ADP + H(+) [RHEA:18437]
Step 4 of 6: 2-C-methyl-D-erythritol 2,4-cyclodiphosphate synthase (EC 4.6.1.12). Genes: ispF (BIY29_09275, A0A421DP82)
  4-CDP-2-C-methyl-D-erythritol 2-phosphate = 2-C-methyl-D-erythritol 2,4-cyclic diphosphate + CMP [RHEA:23864]
Step 5 of 6: (E)-4-hydroxy-3-methylbut-2-enyl-diphosphate synthase (flavodoxin) (EC 1.17.7.3). Genes: ispG (BIY29_05965, A0A421DQT0)
  (2E)-4-hydroxy-3-methylbut-2-enyl diphosphate + oxidized [flavodoxin] + H2O + 2 H(+) = 2-C-methyl-D-erythritol 2,4-cyclic diphosphate + reduced [flavodoxin] [RHEA:43604]
Step 6 of 6: 4-hydroxy-3-methylbut-2-enyl diphosphate reductase (EC 1.17.7.4). Genes: ispH (BIY29_00565, A0A421DTY6)
  isopentenyl diphosphate + 2 oxidized [2Fe-2S]-[ferredoxin] + H2O = (2E)-4-hydroxy-3-methylbut-2-enyl diphosphate + 2 reduced [2Fe-2S]-[ferredoxin] + 2 H(+) [RHEA:24488]
  dimethylallyl diphosphate + 2 oxidized [2Fe-2S]-[ferredoxin] + H2O = (2E)-4-hydroxy-3-methylbut-2-enyl diphosphate + 2 reduced [2Fe-2S]-[ferredoxin] + 2 H(+) [RHEA:24825]

Pathway: isopentenyl diphosphate biosynthesis via DXP pathway (isoprenoid biosynthesis) in Brenneria alni.
